# RNA processing > messenger ribonucleoparticle (mRNP) export > TREX/THO mRNP trafficking complex > mRNA export adaptor activities > UAP56-associated factor (UIEF)

Organism: Erigeron canadensis
Source: MapMan bin assignment (PLAZA 5.0)

Genes assigned to this bin (2):
- ECA240G1127
- ECA240G3401

Identifier: 16.10.1.2.2
Parent bin: RNA processing > messenger ribonucleoparticle (mRNP) export > TREX/THO mRNP trafficking complex > mRNA export adaptor activities
